Organism: Kalanchoe marnieriana
Source: PlantRegMap (part 3 of 4)
Method: promoter scan with the factor's binding motif, no further support

Genes with the motif in their promoter, continued:
Kalax.0241s0044, Kalax.0241s0045, Kalax.0241s0046, Kalax.0241s0050, Kalax.0241s0051, Kalax.0241s0053, Kalax.0241s0060, Kalax.0241s0062, Kalax.0241s0066, Kalax.0241s0070, Kalax.0242s0003, Kalax.0242s0005, Kalax.0242s0016, Kalax.0242s0020, Kalax.0243s0006, Kalax.0243s0009, Kalax.0243s0012, Kalax.0243s0015, Kalax.0243s0026, Kalax.0243s0038, Kalax.0244s0004, Kalax.0244s0007, Kalax.0244s0009, Kalax.0244s0010, Kalax.0244s0017,
Kalax.0244s0026, Kalax.0244s0041, Kalax.0244s0047, Kalax.0244s0049, Kalax.0245s0001, Kalax.0245s0005, Kalax.0245s0014, Kalax.0245s0017, Kalax.0245s0024, Kalax.0245s0026, Kalax.0245s0042, Kalax.0246s0012, Kalax.0246s0015, Kalax.0246s0016, Kalax.0246s0020, Kalax.0246s0024, Kalax.0246s0026, Kalax.0246s0027, Kalax.0247s0028, Kalax.0247s0039, Kalax.0247s0045, Kalax.0247s0048, Kalax.0247s0049, Kalax.0247s0053, Kalax.0248s0008,
Kalax.0248s0017, Kalax.0248s0019, Kalax.0248s0023, Kalax.0248s0036, Kalax.0248s0040, Kalax.0248s0047, Kalax.0248s0048, Kalax.0248s0051, Kalax.0248s0067, Kalax.0249s0006, Kalax.0249s0007, Kalax.0249s0009, Kalax.0249s0011, Kalax.0249s0018, Kalax.0249s0030, Kalax.0249s0031, Kalax.0250s0003, Kalax.0250s0008, Kalax.0250s0009, Kalax.0250s0010, Kalax.0250s0012, Kalax.0250s0018, Kalax.0250s0029, Kalax.0250s0030, Kalax.0250s0043,
Kalax.0250s0044, Kalax.0250s0045, Kalax.0250s0048, Kalax.0251s0035, Kalax.0252s0007, Kalax.0252s0011, Kalax.0252s0013, Kalax.0252s0020, Kalax.0252s0021, Kalax.0252s0022, Kalax.0252s0027, Kalax.0252s0028, Kalax.0252s0036, Kalax.0252s0037, Kalax.0252s0039, Kalax.0252s0041, Kalax.0253s0026, Kalax.0253s0031, Kalax.0253s0048, Kalax.0253s0051, Kalax.0253s0053, Kalax.0253s0060, Kalax.0254s0009, Kalax.0254s0010, Kalax.0254s0021,
Kalax.0254s0026, Kalax.0254s0028, Kalax.0254s0034, Kalax.0254s0035, Kalax.0254s0037, Kalax.0254s0038, Kalax.0255s0013, Kalax.0255s0017, Kalax.0255s0024, Kalax.0255s0026, Kalax.0256s0001, Kalax.0256s0002, Kalax.0256s0006, Kalax.0256s0009, Kalax.0256s0016, Kalax.0256s0027, Kalax.0256s0030, Kalax.0256s0048, Kalax.0256s0050, Kalax.0256s0052, Kalax.0257s0015, Kalax.0257s0021, Kalax.0258s0003, Kalax.0258s0019, Kalax.0258s0022,
Kalax.0258s0031, Kalax.0258s0033, Kalax.0258s0034, Kalax.0258s0035, Kalax.0258s0043, Kalax.0258s0049, Kalax.0258s0052, Kalax.0258s0054, Kalax.0258s0065, Kalax.0258s0068, Kalax.0258s0073, Kalax.0258s0079, Kalax.0258s0084, Kalax.0259s0008, Kalax.0259s0024, Kalax.0259s0044, Kalax.0260s0009, Kalax.0260s0016, Kalax.0260s0021, Kalax.0260s0032, Kalax.0260s0037, Kalax.0261s0003, Kalax.0261s0021, Kalax.0261s0030, Kalax.0261s0031,
Kalax.0261s0036, Kalax.0262s0007, Kalax.0262s0010, Kalax.0262s0020, Kalax.0262s0023, Kalax.0262s0033, Kalax.0262s0034, Kalax.0262s0051, Kalax.0262s0055, Kalax.0263s0001, Kalax.0263s0007, Kalax.0263s0008, Kalax.0263s0009, Kalax.0263s0011, Kalax.0263s0014, Kalax.0263s0015, Kalax.0263s0017, Kalax.0263s0023, Kalax.0263s0028, Kalax.0263s0036, Kalax.0263s0038, Kalax.0263s0043, Kalax.0263s0044, Kalax.0263s0054, Kalax.0263s0055,
Kalax.0263s0056, Kalax.0263s0057, Kalax.0263s0058, Kalax.0263s0069, Kalax.0263s0070, Kalax.0263s0071, Kalax.0264s0020, Kalax.0264s0023, Kalax.0265s0004, Kalax.0265s0005, Kalax.0265s0010, Kalax.0265s0012, Kalax.0265s0016, Kalax.0265s0029, Kalax.0265s0038, Kalax.0265s0049, Kalax.0266s0001, Kalax.0266s0010, Kalax.0266s0033, Kalax.0266s0042, Kalax.0266s0045, Kalax.0267s0006, Kalax.0267s0012, Kalax.0267s0015, Kalax.0267s0026,
Kalax.0267s0032, Kalax.0267s0039, Kalax.0267s0044, Kalax.0267s0058, Kalax.0267s0063, Kalax.0267s0065, Kalax.0267s0066, Kalax.0267s0067, Kalax.0268s0015, Kalax.0268s0018, Kalax.0268s0024, Kalax.0268s0033, Kalax.0268s0052, Kalax.0268s0053, Kalax.0269s0009, Kalax.0269s0031, Kalax.0269s0043, Kalax.0269s0045, Kalax.0270s0026, Kalax.0270s0031, Kalax.0270s0032, Kalax.0270s0045, Kalax.0270s0054, Kalax.0271s0017, Kalax.0271s0028,
Kalax.0271s0033, Kalax.0272s0003, Kalax.0273s0012, Kalax.0273s0021, Kalax.0273s0024, Kalax.0273s0049, Kalax.0273s0054, Kalax.0273s0055, Kalax.0273s0056, Kalax.0273s0060, Kalax.0274s0016, Kalax.0274s0019, Kalax.0274s0028, Kalax.0274s0031, Kalax.0274s0032, Kalax.0275s0004, Kalax.0275s0005, Kalax.0275s0018, Kalax.0275s0019, Kalax.0275s0038, Kalax.0275s0041, Kalax.0275s0049, Kalax.0275s0050, Kalax.0275s0053, Kalax.0275s0054,
Kalax.0276s0006, Kalax.0276s0009, Kalax.0276s0026, Kalax.0276s0027, Kalax.0276s0028, Kalax.0276s0039, Kalax.0277s0014, Kalax.0277s0017, Kalax.0277s0028, Kalax.0277s0029, Kalax.0277s0030, Kalax.0277s0035, Kalax.0277s0039, Kalax.0277s0056, Kalax.0277s0059, Kalax.0277s0060, Kalax.0277s0062, Kalax.0277s0063, Kalax.0277s0064, Kalax.0277s0065, Kalax.0278s0005, Kalax.0278s0010, Kalax.0278s0013, Kalax.0278s0027, Kalax.0278s0028,
Kalax.0278s0030, Kalax.0278s0033, Kalax.0278s0035, Kalax.0278s0036, Kalax.0278s0037, Kalax.0278s0043, Kalax.0278s0044, Kalax.0278s0055, Kalax.0279s0002, Kalax.0279s0003, Kalax.0279s0006, Kalax.0279s0008, Kalax.0279s0009, Kalax.0279s0015, Kalax.0279s0021, Kalax.0279s0022, Kalax.0279s0023, Kalax.0279s0025, Kalax.0279s0035, Kalax.0279s0045, Kalax.0279s0054, Kalax.0279s0058, Kalax.0280s0029, Kalax.0280s0032, Kalax.0280s0036,
Kalax.0280s0042, Kalax.0280s0049, Kalax.0281s0006, Kalax.0281s0012, Kalax.0281s0013, Kalax.0281s0017, Kalax.0281s0027, Kalax.0281s0033, Kalax.0281s0034, Kalax.0282s0007, Kalax.0282s0018, Kalax.0282s0021, Kalax.0282s0022, Kalax.0282s0024, Kalax.0283s0004, Kalax.0283s0008, Kalax.0283s0017, Kalax.0283s0018, Kalax.0283s0048, Kalax.0283s0053, Kalax.0283s0054, Kalax.0284s0016, Kalax.0284s0030, Kalax.0284s0035, Kalax.0284s0036,
Kalax.0284s0047, Kalax.0285s0023, Kalax.0285s0030, Kalax.0286s0022, Kalax.0286s0025, Kalax.0286s0026, Kalax.0286s0027, Kalax.0287s0008, Kalax.0287s0011, Kalax.0287s0012, Kalax.0287s0013, Kalax.0287s0022, Kalax.0287s0027, Kalax.0287s0028, Kalax.0287s0037, Kalax.0287s0043, Kalax.0287s0046, Kalax.0288s0012, Kalax.0288s0031, Kalax.0288s0035, Kalax.0289s0001, Kalax.0289s0028, Kalax.0289s0046, Kalax.0289s0051, Kalax.0290s0001,
Kalax.0290s0002, Kalax.0290s0003, Kalax.0290s0012, Kalax.0290s0018, Kalax.0290s0026, Kalax.0290s0034, Kalax.0290s0035, Kalax.0290s0037, Kalax.0290s0038, Kalax.0291s0012, Kalax.0291s0015, Kalax.0291s0016, Kalax.0291s0019, Kalax.0291s0024, Kalax.0291s0031, Kalax.0291s0034, Kalax.0291s0039, Kalax.0291s0043, Kalax.0292s0001, Kalax.0292s0010, Kalax.0292s0016, Kalax.0292s0017, Kalax.0292s0019, Kalax.0292s0020, Kalax.0292s0021,
Kalax.0292s0040, Kalax.0292s0052, Kalax.0293s0007, Kalax.0293s0012, Kalax.0293s0022, Kalax.0293s0023, Kalax.0293s0026, Kalax.0293s0029, Kalax.0294s0004, Kalax.0294s0009, Kalax.0294s0012, Kalax.0294s0013, Kalax.0294s0014, Kalax.0294s0021, Kalax.0294s0022, Kalax.0294s0032, Kalax.0295s0002, Kalax.0295s0003, Kalax.0295s0012, Kalax.0295s0014, Kalax.0295s0021, Kalax.0296s0006, Kalax.0296s0009, Kalax.0296s0016, Kalax.0296s0017,
Kalax.0296s0021, Kalax.0296s0046, Kalax.0297s0012, Kalax.0297s0013, Kalax.0297s0016, Kalax.0297s0030, Kalax.0297s0032, Kalax.0297s0040, Kalax.0297s0041, Kalax.0297s0044, Kalax.0297s0049, Kalax.0297s0050, Kalax.0297s0052, Kalax.0298s0008, Kalax.0298s0011, Kalax.0298s0017, Kalax.0298s0019, Kalax.0298s0020, Kalax.0298s0023, Kalax.0298s0024, Kalax.0298s0040, Kalax.0298s0052, Kalax.0298s0054, Kalax.0298s0057, Kalax.0298s0058,
Kalax.0298s0059, Kalax.0298s0066, Kalax.0299s0013, Kalax.0299s0014, Kalax.0299s0022, Kalax.0299s0027, Kalax.0299s0029, Kalax.0300s0005, Kalax.0300s0007, Kalax.0300s0025, Kalax.0300s0028, Kalax.0300s0031, Kalax.0300s0033, Kalax.0300s0034, Kalax.0300s0039, Kalax.0300s0041, Kalax.0300s0042, Kalax.0300s0050, Kalax.0300s0051, Kalax.0301s0006, Kalax.0301s0026, Kalax.0302s0022, Kalax.0302s0030, Kalax.0302s0041, Kalax.0302s0042,
Kalax.0302s0051, Kalax.0302s0056, Kalax.0303s0008, Kalax.0303s0024, Kalax.0303s0028, Kalax.0303s0029, Kalax.0303s0032, Kalax.0303s0041, Kalax.0304s0005, Kalax.0304s0034, Kalax.0304s0036, Kalax.0304s0040, Kalax.0305s0011, Kalax.0305s0019, Kalax.0305s0034, Kalax.0305s0036, Kalax.0305s0041, Kalax.0306s0012, Kalax.0306s0017, Kalax.0306s0021, Kalax.0306s0032, Kalax.0307s0030, Kalax.0307s0033, Kalax.0307s0037, Kalax.0307s0039,
Kalax.0308s0001, Kalax.0308s0006, Kalax.0308s0007, Kalax.0308s0011, Kalax.0308s0028, Kalax.0308s0034, Kalax.0308s0035, Kalax.0308s0037, Kalax.0309s0025, Kalax.0309s0026, Kalax.0309s0030, Kalax.0310s0003, Kalax.0310s0005, Kalax.0310s0007, Kalax.0310s0009, Kalax.0310s0010, Kalax.0310s0014, Kalax.0310s0016, Kalax.0310s0025, Kalax.0310s0028, Kalax.0310s0042, Kalax.0310s0047, Kalax.0310s0048, Kalax.0310s0049, Kalax.0310s0064,
Kalax.0311s0003, Kalax.0311s0010, Kalax.0311s0011, Kalax.0311s0024, Kalax.0311s0026, Kalax.0311s0030, Kalax.0311s0036, Kalax.0311s0043, Kalax.0311s0046, Kalax.0311s0047, Kalax.0312s0001, Kalax.0312s0006, Kalax.0312s0009, Kalax.0312s0010, Kalax.0312s0011, Kalax.0312s0026, Kalax.0312s0029, Kalax.0313s0018, Kalax.0313s0029, Kalax.0314s0009, Kalax.0314s0015, Kalax.0314s0025, Kalax.0314s0034, Kalax.0314s0041, Kalax.0315s0012,
Kalax.0315s0021, Kalax.0315s0029, Kalax.0315s0031, Kalax.0315s0034, Kalax.0316s0007, Kalax.0316s0018, Kalax.0316s0024, Kalax.0316s0025, Kalax.0316s0031, Kalax.0316s0043, Kalax.0316s0046, Kalax.0317s0007, Kalax.0317s0014, Kalax.0317s0018, Kalax.0317s0024, Kalax.0317s0028, Kalax.0317s0030, Kalax.0317s0031, Kalax.0318s0011, Kalax.0318s0030, Kalax.0318s0032, Kalax.0318s0036, Kalax.0318s0037, Kalax.0319s0017, Kalax.0319s0019,
Kalax.0319s0029, Kalax.0319s0048, Kalax.0319s0049, Kalax.0319s0052, Kalax.0320s0012, Kalax.0320s0013, Kalax.0320s0015, Kalax.0320s0024, Kalax.0320s0037, Kalax.0320s0041, Kalax.0321s0021, Kalax.0321s0038, Kalax.0321s0044, Kalax.0321s0045, Kalax.0322s0016, Kalax.0322s0021, Kalax.0322s0022, Kalax.0322s0026, Kalax.0322s0029, Kalax.0322s0032, Kalax.0322s0035, Kalax.0322s0046, Kalax.0322s0061, Kalax.0323s0004, Kalax.0323s0015,
Kalax.0323s0019, Kalax.0323s0021, Kalax.0324s0004, Kalax.0324s0005, Kalax.0324s0020, Kalax.0324s0021, Kalax.0324s0033, Kalax.0324s0034, Kalax.0325s0001, Kalax.0325s0026, Kalax.0325s0027, Kalax.0326s0014, Kalax.0326s0029, Kalax.0327s0001, Kalax.0327s0007, Kalax.0327s0009, Kalax.0327s0017, Kalax.0327s0036, Kalax.0327s0039, Kalax.0327s0040, Kalax.0327s0041, Kalax.0327s0045, Kalax.0327s0052, Kalax.0328s0008, Kalax.0328s0011,
Kalax.0328s0017, Kalax.0328s0020, Kalax.0328s0022, Kalax.0328s0024, Kalax.0328s0027, Kalax.0328s0048, Kalax.0329s0005, Kalax.0329s0008, Kalax.0329s0012, Kalax.0329s0014, Kalax.0329s0015, Kalax.0329s0017, Kalax.0329s0019, Kalax.0329s0023, Kalax.0329s0027, Kalax.0329s0035, Kalax.0329s0051, Kalax.0329s0052, Kalax.0330s0006, Kalax.0330s0009, Kalax.0330s0014, Kalax.0330s0021, Kalax.0330s0026, Kalax.0330s0027, Kalax.0330s0036,
Kalax.0330s0040, Kalax.0331s0012, Kalax.0331s0014, Kalax.0331s0018, Kalax.0331s0020, Kalax.0332s0018, Kalax.0332s0019, Kalax.0332s0031, Kalax.0332s0035, Kalax.0333s0001, Kalax.0333s0007, Kalax.0333s0021, Kalax.0333s0027, Kalax.0333s0029, Kalax.0333s0036, Kalax.0334s0038, Kalax.0335s0001, Kalax.0335s0012, Kalax.0335s0018, Kalax.0335s0019, Kalax.0335s0031, Kalax.0336s0006, Kalax.0336s0017, Kalax.0336s0022, Kalax.0336s0031,
Kalax.0336s0033, Kalax.0336s0034, Kalax.0336s0038, Kalax.0336s0050, Kalax.0336s0053, Kalax.0337s0003, Kalax.0337s0008, Kalax.0337s0015, Kalax.0337s0024, Kalax.0338s0001, Kalax.0338s0006, Kalax.0338s0025, Kalax.0338s0028, Kalax.0339s0003, Kalax.0339s0015, Kalax.0339s0023, Kalax.0340s0009, Kalax.0340s0023, Kalax.0340s0029, Kalax.0341s0002, Kalax.0341s0003, Kalax.0341s0009, Kalax.0341s0016, Kalax.0341s0031, Kalax.0341s0040,
Kalax.0341s0055, Kalax.0341s0057, Kalax.0342s0006, Kalax.0342s0027, Kalax.0342s0029, Kalax.0342s0035, Kalax.0343s0011, Kalax.0343s0012, Kalax.0343s0015, Kalax.0344s0006, Kalax.0344s0008, Kalax.0344s0009, Kalax.0344s0013, Kalax.0344s0019, Kalax.0345s0004, Kalax.0345s0006, Kalax.0345s0008, Kalax.0345s0009, Kalax.0345s0021, Kalax.0345s0022, Kalax.0345s0025, Kalax.0345s0037, Kalax.0345s0049, Kalax.0346s0006, Kalax.0346s0009,
Kalax.0346s0027, Kalax.0346s0031, Kalax.0346s0036, Kalax.0346s0037, Kalax.0347s0003, Kalax.0347s0008, Kalax.0347s0009, Kalax.0347s0035, Kalax.0347s0041, Kalax.0347s0046, Kalax.0347s0047, Kalax.0348s0029, Kalax.0348s0035, Kalax.0348s0036, Kalax.0348s0038, Kalax.0349s0005, Kalax.0349s0007, Kalax.0349s0010, Kalax.0349s0013, Kalax.0349s0014, Kalax.0349s0032, Kalax.0350s0013, Kalax.0350s0021, Kalax.0350s0022, Kalax.0350s0023,
Kalax.0351s0018, Kalax.0351s0022, Kalax.0351s0030, Kalax.0351s0041, Kalax.0351s0043, Kalax.0351s0052, Kalax.0351s0058, Kalax.0352s0013, Kalax.0352s0015, Kalax.0352s0022, Kalax.0352s0033, Kalax.0352s0034, Kalax.0352s0038, Kalax.0352s0046, Kalax.0352s0051, Kalax.0352s0055, Kalax.0352s0056, Kalax.0352s0057, Kalax.0352s0058, Kalax.0353s0012, Kalax.0353s0015, Kalax.0353s0018, Kalax.0353s0025, Kalax.0354s0009, Kalax.0354s0010,
Kalax.0354s0011, Kalax.0354s0014, Kalax.0354s0017, Kalax.0354s0027, Kalax.0354s0031, Kalax.0354s0033, Kalax.0354s0042, Kalax.0355s0010, Kalax.0355s0015, Kalax.0355s0016, Kalax.0355s0027, Kalax.0355s0030, Kalax.0356s0006, Kalax.0356s0012, Kalax.0356s0013, Kalax.0356s0029, Kalax.0357s0006, Kalax.0357s0007, Kalax.0357s0023, Kalax.0357s0024, Kalax.0358s0025, Kalax.0358s0029, Kalax.0359s0008, Kalax.0359s0024, Kalax.0359s0026,
Kalax.0360s0005, Kalax.0360s0009, Kalax.0360s0013, Kalax.0360s0015, Kalax.0360s0017, Kalax.0360s0020, Kalax.0360s0052, Kalax.0361s0004, Kalax.0361s0007, Kalax.0361s0013, Kalax.0361s0032, Kalax.0361s0038, Kalax.0361s0039, Kalax.0361s0040, Kalax.0362s0002, Kalax.0362s0015, Kalax.0362s0017, Kalax.0362s0025, Kalax.0362s0037, Kalax.0362s0039, Kalax.0362s0040, Kalax.0362s0041, Kalax.0363s0005, Kalax.0363s0012, Kalax.0363s0013,
Kalax.0364s0002, Kalax.0364s0004, Kalax.0364s0005, Kalax.0364s0008, Kalax.0364s0011, Kalax.0364s0013, Kalax.0364s0022, Kalax.0364s0024, Kalax.0364s0025, Kalax.0364s0031, Kalax.0364s0033, Kalax.0364s0038, Kalax.0365s0014, Kalax.0365s0023, Kalax.0365s0030, Kalax.0366s0002, Kalax.0366s0022, Kalax.0366s0028, Kalax.0366s0032, Kalax.0366s0034, Kalax.0367s0013, Kalax.0367s0014, Kalax.0368s0007, Kalax.0368s0010, Kalax.0368s0011,
Kalax.0368s0018, Kalax.0368s0019, Kalax.0368s0028, Kalax.0368s0039, Kalax.0369s0005, Kalax.0369s0020, Kalax.0369s0035, Kalax.0369s0036, Kalax.0370s0003, Kalax.0370s0009, Kalax.0370s0014, Kalax.0370s0034, Kalax.0370s0039, Kalax.0371s0015, Kalax.0371s0020, Kalax.0371s0026, Kalax.0371s0031, Kalax.0371s0055, Kalax.0372s0005, Kalax.0372s0011, Kalax.0372s0014, Kalax.0372s0019, Kalax.0372s0024, Kalax.0372s0034, Kalax.0373s0009,
Kalax.0373s0013, Kalax.0373s0032, Kalax.0373s0033, Kalax.0374s0025, Kalax.0375s0014, Kalax.0375s0023, Kalax.0375s0026, Kalax.0375s0028, Kalax.0375s0032, Kalax.0375s0034, Kalax.0375s0037, Kalax.0375s0038, Kalax.0375s0050, Kalax.0375s0053, Kalax.0376s0017, Kalax.0376s0027, Kalax.0376s0033, Kalax.0377s0005, Kalax.0377s0006, Kalax.0377s0012, Kalax.0377s0014, Kalax.0377s0022, Kalax.0377s0029, Kalax.0377s0031, Kalax.0377s0037,
Kalax.0377s0051, Kalax.0377s0053, Kalax.0378s0020, Kalax.0379s0014, Kalax.0379s0015, Kalax.0379s0017, Kalax.0379s0018, Kalax.0379s0019, Kalax.0379s0033, Kalax.0380s0002, Kalax.0380s0025, Kalax.0380s0026, Kalax.0381s0001, Kalax.0381s0017, Kalax.0381s0019, Kalax.0381s0028, Kalax.0382s0004, Kalax.0382s0006, Kalax.0382s0021, Kalax.0383s0001, Kalax.0383s0004, Kalax.0383s0016, Kalax.0383s0024, Kalax.0383s0032, Kalax.0384s0002,
Kalax.0384s0004, Kalax.0384s0006, Kalax.0384s0012, Kalax.0384s0014, Kalax.0384s0017, Kalax.0384s0025, Kalax.0384s0032, Kalax.0384s0035, Kalax.0385s0006, Kalax.0385s0011, Kalax.0385s0013, Kalax.0385s0015, Kalax.0385s0019, Kalax.0385s0024, Kalax.0385s0033, Kalax.0385s0040, Kalax.0385s0047, Kalax.0386s0002, Kalax.0386s0003, Kalax.0386s0027, Kalax.0386s0034, Kalax.0387s0001, Kalax.0387s0002, Kalax.0387s0006, Kalax.0387s0017,
Kalax.0387s0037, Kalax.0387s0042, Kalax.0387s0043, Kalax.0387s0049, Kalax.0387s0053, Kalax.0388s0016, Kalax.0388s0017, Kalax.0388s0027, Kalax.0388s0028, Kalax.0388s0030, Kalax.0388s0032, Kalax.0389s0012, Kalax.0389s0023, Kalax.0390s0003, Kalax.0390s0004, Kalax.0390s0012, Kalax.0390s0013, Kalax.0390s0017, Kalax.0390s0024, Kalax.0390s0025, Kalax.0391s0015, Kalax.0391s0034, Kalax.0392s0001, Kalax.0392s0003, Kalax.0392s0014,
Kalax.0393s0009, Kalax.0393s0014, Kalax.0393s0015, Kalax.0393s0020, Kalax.0393s0030, Kalax.0393s0032, Kalax.0393s0036, Kalax.0393s0042, Kalax.0394s0039, Kalax.0394s0041, Kalax.0394s0051, Kalax.0395s0013, Kalax.0395s0018, Kalax.0395s0019, Kalax.0395s0021, Kalax.0395s0037, Kalax.0396s0007, Kalax.0396s0017, Kalax.0396s0024, Kalax.0396s0025, Kalax.0396s0037, Kalax.0396s0043, Kalax.0396s0045, Kalax.0397s0002, Kalax.0397s0007,
Kalax.0397s0023, Kalax.0397s0028, Kalax.0398s0003, Kalax.0398s0007, Kalax.0398s0016, Kalax.0398s0025, Kalax.0398s0027, Kalax.0398s0031, Kalax.0399s0001, Kalax.0399s0018, Kalax.0399s0022, Kalax.0399s0032, Kalax.0399s0034, Kalax.0399s0046, Kalax.0400s0009, Kalax.0400s0023, Kalax.0400s0025, Kalax.0400s0029, Kalax.0401s0002, Kalax.0401s0008, Kalax.0401s0010, Kalax.0401s0027, Kalax.0402s0011, Kalax.0402s0018, Kalax.0402s0021,
Kalax.0402s0024, Kalax.0402s0027, Kalax.0402s0039, Kalax.0402s0040, Kalax.0402s0045, Kalax.0403s0006, Kalax.0403s0008, Kalax.0403s0009, Kalax.0403s0010, Kalax.0403s0021, Kalax.0403s0029, Kalax.0403s0033, Kalax.0403s0038, Kalax.0404s0015, Kalax.0405s0011, Kalax.0405s0022, Kalax.0406s0007, Kalax.0406s0021, Kalax.0407s0002, Kalax.0407s0004, Kalax.0407s0010, Kalax.0407s0015, Kalax.0407s0017, Kalax.0407s0019, Kalax.0407s0022,
Kalax.0407s0025, Kalax.0407s0036, Kalax.0407s0041, Kalax.0407s0042, Kalax.0408s0004, Kalax.0408s0011, Kalax.0408s0017, Kalax.0408s0021, Kalax.0408s0045, Kalax.0409s0001, Kalax.0409s0017, Kalax.0409s0029, Kalax.0409s0030, Kalax.0409s0036, Kalax.0409s0037, Kalax.0409s0038, Kalax.0410s0004, Kalax.0410s0022, Kalax.0410s0023, Kalax.0410s0024, Kalax.0410s0025, Kalax.0410s0039, Kalax.0410s0040, Kalax.0411s0013, Kalax.0411s0019,
Kalax.0411s0023, Kalax.0411s0026, Kalax.0411s0027, Kalax.0411s0029, Kalax.0411s0035, Kalax.0412s0002, Kalax.0412s0007, Kalax.0412s0011, Kalax.0412s0021, Kalax.0412s0022, Kalax.0413s0008, Kalax.0413s0017, Kalax.0413s0022, Kalax.0413s0034, Kalax.0414s0012, Kalax.0414s0026, Kalax.0414s0031, Kalax.0414s0032, Kalax.0414s0033, Kalax.0414s0036, Kalax.0415s0007, Kalax.0415s0009, Kalax.0415s0014, Kalax.0415s0015, Kalax.0416s0010,
Kalax.0417s0013, Kalax.0418s0001, Kalax.0418s0002, Kalax.0418s0004, Kalax.0418s0005, Kalax.0418s0008, Kalax.0418s0022, Kalax.0418s0033, Kalax.0418s0038, Kalax.0418s0043, Kalax.0419s0006, Kalax.0419s0008, Kalax.0419s0009, Kalax.0419s0010, Kalax.0419s0011, Kalax.0419s0014, Kalax.0419s0015, Kalax.0419s0026, Kalax.0420s0005, Kalax.0420s0010, Kalax.0420s0012, Kalax.0420s0016, Kalax.0420s0018, Kalax.0420s0020, Kalax.0420s0033,
Kalax.0420s0036, Kalax.0420s0053, Kalax.0421s0010, Kalax.0421s0023, Kalax.0421s0026, Kalax.0421s0028, Kalax.0421s0032, Kalax.0421s0042, Kalax.0421s0043, Kalax.0421s0046, Kalax.0421s0048, Kalax.0421s0049, Kalax.0421s0052, Kalax.0422s0003, Kalax.0422s0014, Kalax.0422s0025, Kalax.0422s0030, Kalax.0422s0031, Kalax.0423s0001, Kalax.0423s0004, Kalax.0423s0010, Kalax.0423s0013, Kalax.0423s0018, Kalax.0423s0027, Kalax.0423s0030,
Kalax.0425s0006, Kalax.0425s0020, Kalax.0425s0025, Kalax.0425s0028, Kalax.0425s0030, Kalax.0425s0035, Kalax.0426s0006, Kalax.0426s0017, Kalax.0426s0021, Kalax.0426s0022, Kalax.0426s0031, Kalax.0426s0034, Kalax.0427s0002, Kalax.0427s0003, Kalax.0427s0022, Kalax.0427s0026, Kalax.0427s0027, Kalax.0428s0007, Kalax.0428s0023, Kalax.0428s0027, Kalax.0429s0007, Kalax.0429s0011, Kalax.0429s0014, Kalax.0429s0019, Kalax.0429s0021,
Kalax.0429s0025, Kalax.0429s0026, Kalax.0430s0003, Kalax.0430s0025, Kalax.0430s0029, Kalax.0430s0030, Kalax.0431s0008, Kalax.0431s0017, Kalax.0432s0009, Kalax.0432s0020, Kalax.0432s0025, Kalax.0432s0031, Kalax.0433s0014, Kalax.0433s0016, Kalax.0433s0023, Kalax.0434s0013, Kalax.0434s0020, Kalax.0434s0033, Kalax.0434s0037, Kalax.0435s0004, Kalax.0435s0008, Kalax.0435s0010, Kalax.0435s0023, Kalax.0435s0037, Kalax.0436s0009,
Kalax.0436s0010, Kalax.0436s0013, Kalax.0436s0014, Kalax.0437s0006, Kalax.0437s0008, Kalax.0437s0031, Kalax.0437s0041, Kalax.0437s0042, Kalax.0437s0046, Kalax.0437s0050, Kalax.0437s0052, Kalax.0438s0006, Kalax.0438s0036, Kalax.0439s0006, Kalax.0439s0008, Kalax.0439s0009, Kalax.0439s0012, Kalax.0439s0024, Kalax.0439s0039, Kalax.0439s0042, Kalax.0440s0019, Kalax.0440s0020, Kalax.0440s0021, Kalax.0440s0025, Kalax.0440s0027,
Kalax.0441s0001, Kalax.0441s0010, Kalax.0441s0015, Kalax.0441s0022, Kalax.0441s0023, Kalax.0441s0029, Kalax.0441s0031, Kalax.0441s0035, Kalax.0441s0036, Kalax.0441s0041, Kalax.0441s0042, Kalax.0441s0051, Kalax.0441s0053, Kalax.0442s0001, Kalax.0442s0003, Kalax.0442s0007, Kalax.0442s0018, Kalax.0442s0025, Kalax.0442s0033, Kalax.0442s0043, Kalax.0442s0048, Kalax.0442s0049, Kalax.0443s0016, Kalax.0443s0017, Kalax.0443s0020,
Kalax.0444s0005, Kalax.0444s0011, Kalax.0444s0012, Kalax.0444s0029, Kalax.0445s0002, Kalax.0445s0007, Kalax.0445s0010, Kalax.0445s0011, Kalax.0445s0012, Kalax.0445s0015, Kalax.0445s0036, Kalax.0445s0039, Kalax.0445s0044, Kalax.0445s0048, Kalax.0445s0050, Kalax.0446s0004, Kalax.0446s0014, Kalax.0446s0028, Kalax.0446s0031, Kalax.0446s0035, Kalax.0447s0012, Kalax.0447s0021, Kalax.0447s0028, Kalax.0447s0029, Kalax.0448s0006,
Kalax.0448s0021, Kalax.0448s0037, Kalax.0448s0038, Kalax.0449s0007, Kalax.0449s0013, Kalax.0449s0019, Kalax.0449s0024, Kalax.0449s0034, Kalax.0450s0020, Kalax.0450s0022, Kalax.0450s0026, Kalax.0450s0038, Kalax.0450s0039, Kalax.0450s0040, Kalax.0450s0042, Kalax.0450s0043, Kalax.0451s0015, Kalax.0451s0021, Kalax.0451s0029, Kalax.0451s0042, Kalax.0451s0044, Kalax.0451s0045, Kalax.0451s0047, Kalax.0451s0050, Kalax.0451s0052,
Kalax.0451s0053, Kalax.0451s0054, Kalax.0451s0057, Kalax.0451s0059, Kalax.0451s0063, Kalax.0452s0016, Kalax.0452s0020, Kalax.0452s0031, Kalax.0453s0005, Kalax.0453s0013, Kalax.0453s0023, Kalax.0453s0032, Kalax.0454s0007, Kalax.0454s0008, Kalax.0454s0020, Kalax.0455s0016, Kalax.0455s0021, Kalax.0456s0001, Kalax.0456s0009, Kalax.0456s0013, Kalax.0457s0002, Kalax.0457s0009, Kalax.0457s0010, Kalax.0457s0031, Kalax.0457s0032,
Kalax.0457s0034, Kalax.0457s0040, Kalax.0458s0009, Kalax.0458s0016, Kalax.0458s0019, Kalax.0458s0023, Kalax.0458s0037, Kalax.0459s0008, Kalax.0460s0021, Kalax.0460s0030, Kalax.0461s0008, Kalax.0461s0009, Kalax.0462s0012, Kalax.0462s0016, Kalax.0462s0017, Kalax.0462s0028, Kalax.0462s0029, Kalax.0462s0030, Kalax.0462s0031, Kalax.0462s0034, Kalax.0462s0037, Kalax.0462s0038, Kalax.0463s0003, Kalax.0463s0011, Kalax.0464s0003,
Kalax.0464s0004, Kalax.0464s0005, Kalax.0464s0020, Kalax.0464s0022, Kalax.0465s0011, Kalax.0465s0018, Kalax.0465s0019, Kalax.0466s0003, Kalax.0466s0019, Kalax.0466s0020, Kalax.0467s0007, Kalax.0467s0009, Kalax.0467s0011, Kalax.0467s0012, Kalax.0467s0013, Kalax.0467s0028, Kalax.0468s0012, Kalax.0468s0013, Kalax.0468s0026, Kalax.0468s0030, Kalax.0469s0007, Kalax.0469s0010, Kalax.0470s0011, Kalax.0470s0012, Kalax.0470s0013,
Kalax.0470s0014, Kalax.0470s0021, Kalax.0470s0031, Kalax.0471s0014, Kalax.0471s0023, Kalax.0471s0025, Kalax.0473s0003, Kalax.0473s0010, Kalax.0473s0011, Kalax.0473s0015, Kalax.0473s0019, Kalax.0473s0027, Kalax.0473s0037, Kalax.0474s0011, Kalax.0474s0025, Kalax.0475s0004, Kalax.0475s0013, Kalax.0475s0016, Kalax.0475s0022, Kalax.0476s0001, Kalax.0476s0002, Kalax.0476s0017, Kalax.0476s0034, Kalax.0476s0036, Kalax.0476s0046,
Kalax.0476s0051, Kalax.0477s0003, Kalax.0477s0005, Kalax.0477s0006, Kalax.0477s0015, Kalax.0477s0019, Kalax.0478s0009, Kalax.0478s0027, Kalax.0479s0003, Kalax.0479s0011, Kalax.0479s0015, Kalax.0479s0023, Kalax.0479s0028, Kalax.0480s0016, Kalax.0480s0017, Kalax.0481s0002, Kalax.0481s0004, Kalax.0481s0010, Kalax.0481s0017, Kalax.0481s0018, Kalax.0481s0019, Kalax.0481s0022, Kalax.0481s0024, Kalax.0481s0030, Kalax.0481s0033,
Kalax.0481s0036, Kalax.0482s0013, Kalax.0482s0015, Kalax.0482s0020, Kalax.0482s0024, Kalax.0483s0007, Kalax.0483s0014, Kalax.0483s0017, Kalax.0483s0022, Kalax.0483s0029, Kalax.0484s0007, Kalax.0485s0006, Kalax.0485s0012, Kalax.0485s0016, Kalax.0485s0023, Kalax.0485s0039, Kalax.0485s0040, Kalax.0486s0020, Kalax.0487s0005, Kalax.0487s0030, Kalax.0487s0031, Kalax.0487s0034, Kalax.0487s0037, Kalax.0488s0007, Kalax.0489s0002,
Kalax.0489s0003, Kalax.0490s0020, Kalax.0490s0025, Kalax.0490s0026, Kalax.0490s0029, Kalax.0490s0032, Kalax.0490s0036, Kalax.0491s0003, Kalax.0491s0027, Kalax.0491s0028, Kalax.0492s0006, Kalax.0492s0013, Kalax.0492s0015, Kalax.0492s0016, Kalax.0492s0017, Kalax.0492s0019, Kalax.0492s0022, Kalax.0492s0024, Kalax.0492s0025, Kalax.0492s0027, Kalax.0492s0040, Kalax.0492s0043, Kalax.0493s0022, Kalax.0493s0031, Kalax.0493s0041,
Kalax.0493s0042, Kalax.0494s0004, Kalax.0494s0005, Kalax.0494s0006, Kalax.0494s0009, Kalax.0494s0011, Kalax.0495s0008, Kalax.0496s0017, Kalax.0496s0034, Kalax.0496s0037, Kalax.0496s0039, Kalax.0497s0003, Kalax.0497s0006, Kalax.0497s0014, Kalax.0497s0019, Kalax.0497s0021, Kalax.0497s0026, Kalax.0499s0011, Kalax.0499s0019, Kalax.0499s0026, Kalax.0500s0002, Kalax.0500s0005, Kalax.0500s0006, Kalax.0501s0006, Kalax.0501s0009,
Kalax.0501s0013, Kalax.0501s0020, Kalax.0502s0006, Kalax.0502s0007, Kalax.0502s0025, Kalax.0502s0030, Kalax.0503s0034, Kalax.0504s0011, Kalax.0505s0003, Kalax.0505s0005, Kalax.0505s0007, Kalax.0505s0013, Kalax.0505s0014, Kalax.0505s0015, Kalax.0506s0007, Kalax.0506s0008, Kalax.0506s0012, Kalax.0506s0016, Kalax.0507s0007, Kalax.0507s0020, Kalax.0507s0022, Kalax.0508s0006, Kalax.0508s0010, Kalax.0508s0013, Kalax.0509s0002,
Kalax.0509s0009, Kalax.0509s0022, Kalax.0510s0005, Kalax.0510s0008, Kalax.0510s0010, Kalax.0510s0011, Kalax.0510s0014, Kalax.0510s0015, Kalax.0510s0018, Kalax.0510s0023, Kalax.0511s0008, Kalax.0511s0010, Kalax.0511s0018, Kalax.0512s0006, Kalax.0512s0008, Kalax.0512s0012, Kalax.0512s0025, Kalax.0513s0001, Kalax.0513s0014, Kalax.0513s0015, Kalax.0513s0018, Kalax.0514s0015, Kalax.0515s0022, Kalax.0516s0005, Kalax.0516s0011,
Kalax.0516s0022, Kalax.0516s0027, Kalax.0516s0032, Kalax.0517s0015, Kalax.0517s0016, Kalax.0518s0003, Kalax.0518s0009, Kalax.0518s0010, Kalax.0518s0011, Kalax.0518s0012, Kalax.0518s0014, Kalax.0518s0024, Kalax.0519s0001, Kalax.0519s0014, Kalax.0520s0008, Kalax.0520s0022, Kalax.0521s0003, Kalax.0521s0008, Kalax.0521s0020, Kalax.0522s0003, Kalax.0522s0004, Kalax.0522s0007, Kalax.0522s0011, Kalax.0522s0012, Kalax.0522s0022,
Kalax.0522s0025, Kalax.0522s0034, Kalax.0522s0036, Kalax.0522s0039, Kalax.0523s0010, Kalax.0524s0016, Kalax.0525s0003, Kalax.0525s0006, Kalax.0525s0013, Kalax.0526s0014, Kalax.0527s0007, Kalax.0527s0009, Kalax.0527s0018, Kalax.0527s0019, Kalax.0527s0021, Kalax.0527s0022, Kalax.0527s0031, Kalax.0528s0012, Kalax.0528s0013, Kalax.0529s0003, Kalax.0529s0006, Kalax.0529s0007, Kalax.0529s0011, Kalax.0529s0017, Kalax.0529s0029,
Kalax.0530s0002, Kalax.0530s0014, Kalax.0530s0015, Kalax.0530s0016, Kalax.0530s0020, Kalax.0530s0029, Kalax.0530s0030, Kalax.0531s0003, Kalax.0531s0011, Kalax.0531s0017, Kalax.0532s0021, Kalax.0532s0027, Kalax.0533s0007, Kalax.0533s0012, Kalax.0533s0013, Kalax.0534s0009, Kalax.0534s0012, Kalax.0534s0022, Kalax.0535s0008, Kalax.0535s0013, Kalax.0535s0028, Kalax.0536s0004, Kalax.0536s0033, Kalax.0537s0017, Kalax.0537s0022,
Kalax.0538s0010, Kalax.0539s0012, Kalax.0539s0015, Kalax.0539s0024, Kalax.0540s0002, Kalax.0540s0003, Kalax.0540s0008, Kalax.0540s0010, Kalax.0540s0011, Kalax.0540s0013, Kalax.0540s0017, Kalax.0541s0011, Kalax.0541s0015, Kalax.0541s0023, Kalax.0541s0028, Kalax.0541s0039, Kalax.0542s0008, Kalax.0542s0011, Kalax.0542s0013, Kalax.0542s0014, Kalax.0542s0016, Kalax.0542s0017, Kalax.0542s0018, Kalax.0542s0019, Kalax.0543s0003,
Kalax.0543s0010, Kalax.0543s0012, Kalax.0543s0019, Kalax.0543s0022, Kalax.0543s0024, Kalax.0543s0033, Kalax.0543s0038, Kalax.0544s0002, Kalax.0544s0004, Kalax.0544s0005, Kalax.0544s0006, Kalax.0544s0008, Kalax.0544s0022, Kalax.0544s0024, Kalax.0544s0029, Kalax.0544s0030, Kalax.0544s0032, Kalax.0544s0034, Kalax.0544s0037, Kalax.0544s0040, Kalax.0544s0041, Kalax.0544s0044, Kalax.0545s0001, Kalax.0545s0002, Kalax.0545s0006,
Kalax.0545s0016, Kalax.0545s0018, Kalax.0545s0020, Kalax.0545s0023, Kalax.0545s0033, Kalax.0546s0003, Kalax.0546s0017, Kalax.0547s0010, Kalax.0548s0011, Kalax.0548s0017, Kalax.0549s0025, Kalax.0550s0002, Kalax.0550s0005, Kalax.0550s0006, Kalax.0550s0019, Kalax.0550s0025, Kalax.0552s0012, Kalax.0552s0013, Kalax.0552s0025, Kalax.0553s0003, Kalax.0553s0009, Kalax.0553s0015, Kalax.0554s0003, Kalax.0554s0010, Kalax.0554s0011,
Kalax.0554s0020, Kalax.0554s0023, Kalax.0555s0019, Kalax.0555s0020, Kalax.0555s0022, Kalax.0555s0024, Kalax.0555s0025, Kalax.0555s0029, Kalax.0556s0008, Kalax.0556s0012, Kalax.0556s0013, Kalax.0556s0014, Kalax.0556s0017, Kalax.0557s0008, Kalax.0557s0009, Kalax.0557s0010, Kalax.0557s0013, Kalax.0557s0014, Kalax.0557s0022, Kalax.0558s0003, Kalax.0558s0004, Kalax.0558s0006, Kalax.0558s0009, Kalax.0558s0014, Kalax.0558s0015,
Kalax.0559s0003, Kalax.0559s0011, Kalax.0559s0013, Kalax.0559s0023, Kalax.0559s0030, Kalax.0560s0007, Kalax.0560s0008, Kalax.0560s0009, Kalax.0560s0012, Kalax.0561s0015, Kalax.0561s0017, Kalax.0562s0012, Kalax.0563s0006, Kalax.0563s0011, Kalax.0563s0017, Kalax.0564s0001, Kalax.0564s0008, Kalax.0564s0020, Kalax.0564s0022, Kalax.0565s0002, Kalax.0565s0005, Kalax.0565s0010, Kalax.0565s0012, Kalax.0565s0014, Kalax.0565s0015

Regulon: Kalax.0216s0008 targets
